LPS lipid A biosynthesis in Kibdelosporangium phytohabitans

Class: Bacterial outer membrane biogenesis. Proteins placed by automatic annotation (unreviewed entries).

Member: glucosamine-1-phosphate N-acetyltransferase (EC 2.3.1.157); UDP-N-acetylglucosamine diphosphorylase (EC 2.7.7.23). Genes: glmU (AOZ06_05820, A0A0N9HTE6)
  alpha-D-glucosamine 1-phosphate + acetyl-CoA = N-acetyl-alpha-D-glucosamine 1-phosphate + CoA + H(+) [RHEA:13725]
  N-acetyl-alpha-D-glucosamine 1-phosphate + UTP + H(+) = UDP-N-acetyl-alpha-D-glucosamine + diphosphate [RHEA:13509]
Member: UDP-3-O-(3-hydroxymyristoyl)glucosamine N-acyltransferase (EC 2.3.1.191). Genes: lpxD (AOZ06_24245, A0A0N9I4P3)
  a UDP-3-O-[(3R)-3-hydroxyacyl]-alpha-D-glucosamine + a (3R)-hydroxyacyl-[ACP] = a UDP-2-N,3-O-bis[(3R)-3-hydroxyacyl]-alpha-D-glucosamine + holo-[ACP] + H(+) [RHEA:53836]
